# Lysine degradation - Aristaeella hokkaidonensis
KEGG pathway ahc00310
Organism: Aristaeella hokkaidonensis (Prokaryotes > Bacteria > Clostridia > Aristaeella)
Genes are placed on KEGG's reference pathway by orthology. The organism may not use every step.
Only part of this genome's gene assignments is listed here.
Class: Metabolism > Amino acid metabolism

## Reactions
L-Lysine <=> D-Lysine (R00460, EC 5.1.1.10). Catalysed by amino-acid racemase: JYE49_00170.
